noradrenaline and adrenaline degradation in Chlorella ohadii
Subsystem of Chlorella Ohadii GEM (fayazsoleymani/c_ohadii_GEM), a genome-scale metabolic model of Chlorella ohadii. It holds 6 reactions and 14 genes.

- (R)-adrenaline + oxygen + H2O -> 3,4-dihydroxyphenylglycolaldehyde + hydrogen peroxide + methylamine in the cytoplasm. adrenaline oxidase (EC 1.4.3.4), encoded by KAI7841213.1 or KAI7837241.1 or KAI7838052.1 or KAI7838053.1 or KAI7839402.1 or KAI7842303.1 or KAI7842911.1 or KAI7845494.1 or KAI7846465.1.
- 3,4-dihydroxyphenylglycolaldehyde + NAD+ + H2O -> 3,4-dihydroxymandelate + NADH + 2 H+ in the cytoplasm. 3,4-dihydroxyphenylglycolaldehyde dehydrogenase (EC 1.2.1.3), encoded by KAI7843054.1 or KAI7845087.1.
- 3,4-dihydroxyphenylglycolaldehyde + NADH + H+ -> 3,4-dihydroxyphenylglycol + NAD+ in the cytoplasm. 3,4-dihydroxyphenylglycolaldehyde reductase (EC 1.1.1.1), encoded by KAI7836929.1 or KAI7843832.1 or KAI7843314.1.
- normetanephrine + oxygen + H2O -> ammonium + 3-methoxy-4-hydroxyphenylglycolaldehyde + hydrogen peroxide in the cytoplasm. normetanephrine oxidase (EC 1.4.3.4), encoded by KAI7841213.1 or KAI7837241.1 or KAI7838052.1 or KAI7838053.1 or KAI7839402.1 or KAI7842303.1 or KAI7842911.1 or KAI7845494.1 or KAI7846465.1.
- H2O + oxygen + (R)-noradrenaline -> hydrogen peroxide + ammonium + 3,4-dihydroxyphenylglycolaldehyde in the mitochondrion. noradrenaline oxidase_mitochondrion (EC 1.4.3.4), encoded by KAI7841213.1 or KAI7837241.1 or KAI7838052.1 or KAI7838053.1 or KAI7839402.1 or KAI7842303.1 or KAI7842911.1 or KAI7845494.1 or KAI7846465.1.
- H2O + oxygen + metanephrine -> hydrogen peroxide + methylamine + 3-methoxy-4-hydroxyphenylglycolaldehyde in the mitochondrion. metanephrine oxidase_mitochondrion (EC 1.4.3.4), encoded by KAI7841213.1 or KAI7837241.1 or KAI7838052.1 or KAI7838053.1 or KAI7839402.1 or KAI7842303.1 or KAI7842911.1 or KAI7845494.1 or KAI7846465.1.

Genes: KAI7843054.1, KAI7845087.1, KAI7841213.1, KAI7837241.1, KAI7838052.1, KAI7838053.1, KAI7839402.1, KAI7842303.1, KAI7842911.1, KAI7845494.1, KAI7846465.1, KAI7836929.1, KAI7843832.1, KAI7843314.1